3-phosphoinositide biosynthesis

Organism: Zea mays B73
Source: MaizeGDB_E2P2_B73 E2P2 pathway table (computationally predicted pathway/genome database)

Identifier: PWY-6352
Synonyms: phosphatidylinositol-3,4-bisphosphate biosynthesis; phosphatidylinositol 3-phosphate biosynthesis; phosphatidylinositol-3,4,5-triphosphate biosynthesis
Pathway class: Phospholipid Biosynthesis
Linked pathways: myo-inositol -> myo-inositol biosynthesis
Evidence in the reference record: computational

Summary (from the reference record of this pathway):
Phosphoinositides play a key role in signal transduction in the eukaryotic cell, transmitting signals from the cell surface to modulate intracellular processes. One well known phosphoinositide pathway produces the secondary messengers D-myo-inositol (1,4,5)-trisphosphate and diacylglycerol and is described in D-myo-inositol (1,4,5)-trisphosphate biosynthesis.

The 3-phosphoinositide pathway described here is another one of the major pathways of intracellular signal transduction. At the center of this pathway are the phosphatidylinositol 3-kinases (PI 3-kinases), enzymes that produce the monophosphate phosphatidylinositol 3-phosphate, the bisphosphate phosphatidylinositol 3,4-bisphosphate and the trisphosphate phosphatidylinositol 3,4,5-trisphosphate, all important compounds in signaling cascades that influences a wide variety of cellular functions.

The 3-phosphoinositide pathway has been implicated in growth factor-dependent mitogenesis, membrane ruffling and glucose uptake, cell proliferation, oncogenic transformation, cell survival, cell migration, and intracellular protein trafficking. [PMID 8086005]. Some of the products of the PI 3-kinases, namely phosphatidylinositol 3,4-bisphosphate and the trisphosphate phosphatidylinositol 3,4,5-trisphosphate, are almost absent in quiescent cells but are produced rapidly upon stimulation by a variety of factors, suggesting a likely function as second messengers. In addition, these compounds do not seem to be substrates for phospholipases C [PMID 2553693], and it has been proposed that they may act via the activation of certain protein kinases such as Akt/RAC/PKB and certain protein kinase C isoforms [PMID 8181054, 7798235].

The enzymes responsible for the generation of 3' phosphoinositides, phosphatidylinositol 3-kinases, have been assigned to three classes based on structural similarity, substrate specificity, and probable mechanism of activation [PMID 9247130].

Class I is composed of heterodimeric enzymes, each containing one catalytic subunit, encoded by PIK3CA, PIK3CB, PIK3CG or PIK3CD, and one regulatory subunit, encoded by PIK3R1, PIK3R2, PIK3R3, PIK3R5 or PIK3R6. Even though all class I enzymes can phosphorylate in vitro phosphatidylinositol, a 1-phosphatidyl-1D-myo-inositol 4-phosphate and a 1-phosphatidyl-1D-myo-inositol 4,5-bisphosphate, only the later is beleived to be the in vivo substrate (EC 2.7.1.153).

Class II enzymes are monomeric proteins that are distinguished by a carboxy-terminal C2 (CalB) Ca2+-binding domain [PMID 9632630], and are encoded by PIK3C2A, PIK3C2B and PIK3C2G. They accept several types of substrates, and are the only mammalian enzyme thought to catalyze EC 2.7.1.154.

Class III enzymes are heterodimeric, composed of a catalytic subunit (PIK3C3) and a regulatory subunit (PIK3R4). These enzymes, which are homologs of the yeast Vps34p protein, can only phosphorylate an L-1-phosphatidyl-inositol (EC 2.7.1.137).

Reaction steps:
1. a CDP-diacylglycerol + myo-inositol => a 1-phosphatidyl-1D-myo-inositol + CMP + H+ (EC 2.7.8.11; 2.7.8.11-RXN)
   enzyme: CDP-diacylglycerol--inositol 3-phosphatidyltransferase, encoded by Zm00001eb274200, Zm00001eb389940
2. a 1-phosphatidyl-1D-myo-inositol + ATP => a 1-phosphatidyl-1D-myo-inositol 3-phosphate + ADP + H+ (EC 2.7.1.137; 1-PHOSPHATIDYLINOSITOL-3-KINASE-RXN)
   enzyme: phosphatidylinositol 3-kinase, encoded by Zm00001eb178330, Zm00001eb291290, Zm00001eb405320
3. a 1-phosphatidyl-1D-myo-inositol 3-phosphate + ATP => 1-phosphatidyl-1D-myo-inositol 3,5-bisphosphate + ADP + H+ (EC 2.7.1.150; 2.7.1.150-RXN)
   enzyme: 1-phosphatidylinositol-3-phosphate 5-kinase, encoded by Zm00001eb019420, Zm00001eb041840, Zm00001eb044300, Zm00001eb076550, Zm00001eb112440, Zm00001eb146180, Zm00001eb174440, Zm00001eb177150, Zm00001eb260170, Zm00001eb279620, Zm00001eb280640, Zm00001eb312210, Zm00001eb328880, Zm00001eb347370, Zm00001eb400060
   follows step 4
4. 1-phosphatidyl-1D-myo-inositol 3,5-bisphosphate + H2O => a 1-phosphatidyl-1D-myo-inositol 3-phosphate + phosphate (EC 3.1.3; RXN-10938)
   no enzyme is linked to this step in the database
5. a 1-phosphatidyl-1D-myo-inositol + ATP => a 1-phosphatidyl-1D-myo-inositol 4-phosphate + ADP + H+ (EC 2.7.1.67; 1-PHOSPHATIDYLINOSITOL-KINASE-RXN)
   enzyme: 1-phosphatidylinositol 4-kinase, encoded by Zm00001eb027210, Zm00001eb087390, Zm00001eb101380, Zm00001eb114410, Zm00001eb128610, Zm00001eb168670, Zm00001eb216400, Zm00001eb278110, Zm00001eb315900, Zm00001eb326430, Zm00001eb332980, Zm00001eb345210, Zm00001eb351220, Zm00001eb352480, Zm00001eb361560, Zm00001eb377950, Zm00001eb380650, Zm00001eb382540, Zm00001eb433200
   follows step 1
6. a 1-phosphatidyl-1D-myo-inositol 4-phosphate + ATP => a 1-phosphatidyl-1D-myo-inositol 4,5-bisphosphate + ADP + H+ (EC 2.7.1.68; 2.7.1.68-RXN)
   enzyme: 1-phosphatidylinositol-4-phosphate 5-kinase, encoded by Zm00001eb011460, Zm00001eb017280, Zm00001eb017290, Zm00001eb023920, Zm00001eb037930, Zm00001eb044280, Zm00001eb054190, Zm00001eb054420, Zm00001eb063060, Zm00001eb093110, Zm00001eb100460, Zm00001eb110730, Zm00001eb126050, Zm00001eb176590, Zm00001eb216660, Zm00001eb220840, Zm00001eb229140, Zm00001eb290110, Zm00001eb314720, Zm00001eb320640, Zm00001eb329740, Zm00001eb334880, Zm00001eb389320, Zm00001eb390850, Zm00001eb394480
7. a 1-phosphatidyl-1D-myo-inositol 4,5-bisphosphate + ATP => 1-phosphatidyl-1D-myo-inositol 3,4,5-trisphosphate + ADP + H+ (EC 2.7.1.153; 2.7.1.153-RXN)
   no enzyme is linked to this step in the database
8. a 1-phosphatidyl-1D-myo-inositol 4-phosphate + ATP => a 1-phosphatidyl-1D-myo-inositol 3,4-bisphosphate + ADP + H+ (EC 2.7.1.154; 2.7.1.154-RXN)
   no enzyme is linked to this step in the database
   follows step 5

Genes (64): Zm00001eb274200, Zm00001eb389940, Zm00001eb178330, Zm00001eb291290, Zm00001eb405320, Zm00001eb019420, Zm00001eb041840, Zm00001eb044300, Zm00001eb076550, Zm00001eb112440, Zm00001eb146180, Zm00001eb174440, Zm00001eb177150, Zm00001eb260170, Zm00001eb279620, Zm00001eb280640, Zm00001eb312210, Zm00001eb328880, Zm00001eb347370, Zm00001eb400060, Zm00001eb027210, Zm00001eb087390, Zm00001eb101380, Zm00001eb114410, Zm00001eb128610, Zm00001eb168670, Zm00001eb216400, Zm00001eb278110, Zm00001eb315900, Zm00001eb326430, Zm00001eb332980, Zm00001eb345210, Zm00001eb351220, Zm00001eb352480, Zm00001eb361560, Zm00001eb377950, Zm00001eb380650, Zm00001eb382540, Zm00001eb433200, Zm00001eb011460, Zm00001eb017280, Zm00001eb017290, Zm00001eb023920, Zm00001eb037930, Zm00001eb044280, Zm00001eb054190, Zm00001eb054420, Zm00001eb063060, Zm00001eb093110, Zm00001eb100460, Zm00001eb110730, Zm00001eb126050, Zm00001eb176590, Zm00001eb216660, Zm00001eb220840, Zm00001eb229140, Zm00001eb290110, Zm00001eb314720, Zm00001eb320640, Zm00001eb329740, Zm00001eb334880, Zm00001eb389320, Zm00001eb390850, Zm00001eb394480
